guanosine ribonucleotides de novo biosynthesis

Organism: Malus domestica
Source: MdomesticaCyc enzyme list, placed on PMN pathways by enzyme name (computationally predicted pathway/genome database)

Identifier: PWY-7221
Pathway class: Purine Riboucleotide De Novo Biosynthesis
Part of: superpathway of purine nucleotides de novo biosynthesis I; superpathway of guanosine nucleotides de novo biosynthesis I
Linked pathways: IMP -> Inosine-5'-phosphate Biosynthesis; GDP -> guanosine deoxyribonucleotides de novo biosynthesis I; GTP -> guanosine deoxyribonucleotides de novo biosynthesis II
Evidence in the reference record: experimental

Summary (from the reference record of this pathway):
The first purine nucleotide that is synthesized de novo is IMP. IMP is converted to XMP by the enzyme inosine 5'-monophosphate dehydrogenase, and the latter is converted to the first guanosine nucleotide, GMP, by the action of GMP synthetase, an enzyme that can use either glutamine or ammonia as substrate. GMP is phosphorylated to GDP and subsequently to GTP by the enzymes guanylate kinase and nucleoside diphosphate kinase, respectively. In bacterial systems genetic studies indicate that the majority of de novo purine biosynthetic genes are unlinked but may act as a single unit of regulation controlled by the `purR' repressor protein [PMID 2404765].

Steps:
1. IMP + H2O + NAD+ <=> XMP + NADH + H+ (EC 1.1.1.205; IMP-DEHYDROG-RXN)
   enzyme: inosine 5'-monophosphate dehydrogenase, encoded by MD05G1237000, MD05G1237500, MD10G1213800
2. XMP + H2O + L-glutamine + ATP => 2 H+ + L-glutamate + GMP + diphosphate + AMP (EC 6.3.5.2; GMP-SYN-GLUT-RXN)
   enzyme: xanthosine-5'-phosphate:L-glutamine amido-ligase (AMP-forming), encoded by MD06G1084500, MD14G1105600
3. ATP + GMP <=> ADP + GDP (EC 2.7.4.8; GUANYL-KIN-RXN)
   enzyme: guanylate kinase, encoded by MD12G1069000, MD12G1097500, MD12G1097700, MD13G1180900, MD14G1069300, MD16G1181600
4. ATP + GDP => ADP + GTP (EC 2.7.4.6; GDPKIN-RXN)
   no enzyme is linked to this step in the database

Genes (11): MD05G1237000, MD05G1237500, MD10G1213800, MD06G1084500, MD14G1105600, MD12G1069000, MD12G1097500, MD12G1097700, MD13G1180900, MD14G1069300, MD16G1181600
